# Two-component system - Tenacibaculum pacificus
KEGG pathway tpac02020
Organism: Tenacibaculum pacificus (Prokaryotes > Bacteria > Bacteroidota > Tenacibaculum)
The steps and any description are KEGG's general ones. This genome's genes are matched to them by orthology.
Class: Environmental Information Processing > Signal transduction

## Interactions and regulation (reference wiring, genes placed by orthology)
* Orthophosphate is linked to PG913_00220 [phoR]/PG913_04205 [phoR] (relation type not given).
* PG913_00220 [phoR]/PG913_04205 [phoR] activates PG913_00215 [phoB1] by phosphorylation.
* PG913_00215 [phoB1] induces expression of PG913_02000 [phoD].

## Genes
* PG913_00220: ATP-binding protein [K07636; EC 2.7.13.3]
* PG913_04205: HAMP domain-containing sensor histidine kinase [K07636; EC 2.7.13.3]
* PG913_00215: response regulator transcription factor [K07658]
* PG913_02000: alkaline phosphatase D family protein [K01113; EC 3.1.3.1]
* PG913_06770: efflux RND transporter periplasmic adaptor subunit [K07798]
* PG913_00490: COX15/CtaA family protein [K02259; EC 1.17.99.9]
* dnaA (PG913_04800): chromosomal replication initiator protein DnaA [K02313]
* PG913_10205: M15 family metallopeptidase [K08641; EC 3.4.13.22]
* PG913_10140: acetyl-CoA C-acyltransferase [K00626; EC 2.3.1.9]
* rpoN (PG913_01755): RNA polymerase factor sigma-54 [K03092]
* PG913_09805: response regulator [K02658]
* PG913_11700: glutaminase [K01425; EC 3.5.1.2]
* PG913_09515: CcoQ/FixQ family Cbb3-type cytochrome c oxidase assembly chaperone [K00407]
* PG913_09510: c-type cytochrome [K00406]
* PG913_10625: cytochrome ubiquinol oxidase subunit I [K00425; EC 7.1.1.7]
* cydB (PG913_10630): cytochrome d ubiquinol oxidase subunit II [K00426; EC 7.1.1.7]
* PG913_07625: TolC family protein [K12340]
* PG913_11940: TolC family protein [K12340]
* PG913_04805: low molecular weight phosphotyrosine protein phosphatase [K25307; EC 3.1.3.48]
* PG913_05275: FecR domain-containing protein [K07165]
